MapMan bin: Lipid metabolism > lipid degradation > phospholipase activities > phospholipase D activities > phospholipase D (PLD-zeta)
Species: Lupinus albus
Database: MapMan bin assignment (PLAZA 5.0)
Identifier: 5.7.2.4.5
Parent bin: Lipid metabolism > lipid degradation > phospholipase activities > phospholipase D activities

Genes assigned to this bin (3):
- Lalb_Chr18g0059101
- Lalb_Chr13g0298201
- Lalb_Chr21g0310471
